Pathway: Carotenoid biosynthesis - Methylocapsa polymorpha
KEGG pathway mpol00906
Organism: Methylocapsa polymorpha (Prokaryotes > Bacteria > Alphaproteobacteria > Methylocapsa)
Derived from the reference map by orthology, which does not show that the pathway is active here.
Class: Metabolism > Metabolism of terpenoids and polyketides

## Reactions
  Geranylgeranyl diphosphate => Prephytoene diphosphate. 2 Geranylgeranyl diphosphate <=> Diphosphate + Prephytoene diphosphate (R02065, EC 2.5.1.32). Catalysed by 15-cis-phytoene synthase: RZS28_16020.
  Prephytoene diphosphate => 15-cis-Phytoene. Prephytoene diphosphate <=> Diphosphate + 15-cis-Phytoene (R04218, EC 2.5.1.32). Catalysed by 15-cis-phytoene synthase: RZS28_16020.
  Prephytoene diphosphate => 15-cis-Phytoene. Prephytoene diphosphate <=> all-trans-Phytoene + Diphosphate (R07270, EC 2.5.1.32). Catalysed by 15-cis-phytoene synthase: RZS28_16020.
